MapMan bin: External stimuli response > symbiont > symbiosis signalling pathway > symbiosis factor (VAPYRIN)
Species: Setaria italica
Database: MapMan bin assignment (PLAZA 5.0)
Identifier: 26.10.1.10
Parent bin: External stimuli response > symbiont > symbiosis signalling pathway

Genes assigned to this bin (1):
- Seita.9G151600
